A KEGG organism pathway
Organism: Basilea psittacipulmonis (Prokaryotes > Bacteria > Betaproteobacteria > Basilea)
Projected from a reference pathway through KEGG orthologs, so not all of it need apply to this organism.

Reaction sequence 1
Step 1: L-Glutamate => N-Acetyl-L-glutamate. Acetyl-CoA + L-Glutamate <=> CoA + N-Acetyl-L-glutamate (R00259, EC 2.3.1.1). Catalysed by glutamate N-acetyltransferase / amino-acid N-acetyltransferase: argJ (IX83_02150); amino-acid N-acetyltransferase: IX83_05165.
Step 2: N-Acetyl-L-glutamate => N-Acetyl-L-glutamate 5-phosphate. ATP + N-Acetyl-L-glutamate <=> ADP + N-Acetyl-L-glutamate 5-phosphate (R02649, EC 2.7.2.8). Catalysed by acetylglutamate kinase: IX83_01215.
Step 3: N-Acetyl-L-glutamate 5-phosphate => N-Acetyl-L-glutamate 5-semialdehyde. N-Acetyl-L-glutamate 5-semialdehyde + Orthophosphate + NADP+ <=> N-Acetyl-L-glutamate 5-phosphate + NADPH + H+ (R03443, EC 1.2.1.38). Catalysed by N-acetyl-gamma-glutamyl-phosphate reductase: IX83_02705.
Step 4: N-Acetyl-L-glutamate 5-semialdehyde => N-Acetylornithine. N-Acetylornithine + 2-Oxoglutarate <=> N-Acetyl-L-glutamate 5-semialdehyde + L-Glutamate (R02283, EC 2.6.1.11). Catalysed by acetylornithine/N-succinyldiaminopimelate aminotransferase: argD (IX83_00595).
Step 5: N-Acetylornithine <=> L-Ornithine. N-Acetylornithine + L-Glutamate <=> L-Ornithine + N-Acetyl-L-glutamate (R02282, EC 2.3.1.35). Catalysed by glutamate N-acetyltransferase / amino-acid N-acetyltransferase: argJ.

Reaction sequence 2
Step 1: Carbamoyl phosphate + L-Ornithine => L-Citrulline. Carbamoyl phosphate + L-Ornithine <=> Orthophosphate + L-Citrulline (R01398, EC 2.1.3.3). Catalysed by ornithine carbamoyltransferase: IX83_05095.
Step 2: L-Citrulline + L-Aspartate => N-(L-Arginino)succinate. ATP + L-Citrulline + L-Aspartate <=> AMP + Diphosphate + N-(L-Arginino)succinate (R01954, EC 6.3.4.5). Catalysed by argininosuccinate synthase: IX83_08370.
Step 3: N-(L-Arginino)succinate => L-Arginine + Fumarate. N-(L-Arginino)succinate <=> Fumarate + L-Arginine (R01086, EC 4.3.2.1). Catalysed by argininosuccinate lyase: IX83_05515.

Further reactions
- L-Glutamine => Carbamoyl phosphate. 2 ATP + L-Glutamine + HCO3- + H2O <=> 2 ADP + Orthophosphate + L-Glutamate + Carbamoyl phosphate (R00575, EC 6.3.5.5). Catalysed by carbamoyl-phosphate synthase large subunit: carB (IX83_01950); carbamoyl-phosphate synthase small subunit: IX83_01945.
- L-Arginine => L-Ornithine + Urea. L-Arginine + H2O <=> L-Ornithine + Urea (R00551, EC 3.5.3.1). Catalysed by arginase: IX83_00340.
- L-Glutamate <=> Ammonia. L-Glutamate + NAD+ + H2O <=> 2-Oxoglutarate + Ammonia + NADH + H+ (R00243, EC 1.4.1.3). Catalysed by glutamate dehydrogenase (NAD(P)+): IX83_04395.
- L-Glutamate <=> Ammonia. L-Glutamate + NADP+ + H2O <=> 2-Oxoglutarate + Ammonia + NADPH + H+ (R00248, EC 1.4.1.3, 1.4.1.4). Catalysed by glutamate dehydrogenase (NAD(P)+): IX83_04395; glutamate dehydrogenase (NADP+): IX83_03680.
- L-Glutamine => Ammonia. L-Glutamine + H2O <=> L-Glutamate + Ammonia (R00256, EC 6.3.5.5). Catalysed by carbamoyl-phosphate synthase large subunit: carB; carbamoyl-phosphate synthase small subunit: IX83_01945.

Compounds on the reference map, across all species
CO2; Ammonia; L-Glutamate; 2-Oxoglutarate; L-Aspartate; L-Arginine; L-Glutamine; L-Ornithine; Urea; Fumarate; Carbamoyl phosphate; L-Citrulline; N-Acetylornithine; N-Acetyl-L-glutamate; Urea-1-carboxylate; N-Acetyl-L-glutamate 5-semialdehyde; N-(L-Arginino)succinate; N-Acetyl-L-glutamate 5-phosphate; N-Acetyl-L-citrulline; LysW-L-glutamate; LysW-L-glutamyl 5-phosphate; LysW-L-glutamate 5-semialdehyde; LysW-L-ornithine

This pathway is Arginine biosynthesis - Basilea psittacipulmonis.
KEGG pathway bpsi00220
Class: Metabolism > Amino acid metabolism

Modules complete in this genome
- Ornithine biosynthesis, glutamate => ornithine (M00028)
- Arginine biosynthesis, ornithine => arginine (M00844)

Related pathways
- Citrate cycle (TCA cycle); Pyrimidine metabolism; Alanine, aspartate and glutamate metabolism; Arginine and proline metabolism; D-Amino acid metabolism; Nitrogen metabolism
